Type IX secretion/gliding motility system in Galbibacter BG1

Genome GCF_013391805.1 (Bacteroidota); 14 of 17 orthologous groups present.

- PorK, Type IX secretion system/gliding motility periplasmic component PorK/GldK, forms PorK-PorN ring (COG6063): HX109_RS03305 (WP_178949786.1, 451 aa)
- PorL, Type IX secretion system/gliding motility motor stator component PorL/GldL (COG6064): HX109_RS03300 (WP_178949785.1, 218 aa)
- PorM, Type IX secretion system/gliding motility motor rotor component PorM/GldM (COG6065): HX109_RS03295 (WP_178949784.1, 533 aa)
- PorN, Type IX secretion system/gliding motility periplasmic component PorN/GldN, forms PorK-PorN ring (COG6066): HX109_RS03290 (WP_178949783.1, 296 aa)
- PorP, Outer membrane porin, includes type IX secretion system component PorP/SprF (COG6067): HX109_RS00060 (WP_178949187.1, 310 aa), HX109_RS02970 (WP_178949725.1, 314 aa), HX109_RS03235 (WP_178949772.1, 317 aa), HX109_RS04170 (WP_255462762.1, 307 aa), HX109_RS06025 (WP_178950289.1, 720 aa), HX109_RS06035 (WP_178950291.1, 321 aa), HX109_RS07835 (WP_178950865.1, 331 aa), HX109_RS11960 (WP_178952271.1, 305 aa), HX109_RS12485 (WP_178952483.1, 305 aa), HX109_RS16110 (WP_178953923.1, 727 aa)
- PorT, Type IX secretion system outer membrane porin PorT/SprT, contains beta-barrel domain (COG6069): HX109_RS01845 (WP_178949521.1, 192 aa), HX109_RS02390 (WP_178949621.1, 191 aa), HX109_RS02395 (WP_178949622.1, 197 aa), HX109_RS04575 (WP_178950026.1, 233 aa), HX109_RS06110 (WP_178950305.1, 508 aa), HX109_RS09930 (WP_178951555.1, 236 aa), HX109_RS14535 (WP_178953285.1, 254 aa)
- PorV, Type IX secretion system outer membrane component PorV/LptO (COG6071): HX109_RS08700 (WP_178951160.1, 384 aa)
- PorW, Type IX secretion system component PorW/SprE, contains TPR repeats (COG6072): HX109_RS05280 (WP_317170436.1, 849 aa)
- Plug, Type IX secretion system periplasmic plug component (COG6074): HX109_RS09985 (WP_178951573.1, 418 aa)
- PorX, Response regulator PorX of type IX secretion system, combines REC and PglZ domains (COG6076): HX109_RS14825 (WP_178953401.1, 515 aa)
- SprA, Type IX secretion system outer membrane translocon component Sov/SprA (COG6073): HX109_RS07715 (WP_255462830.1, 2338 aa)
- SprB, Cell surface protein, contains SprB repeat of type IX secretion system (COG6075): HX109_RS00065 (WP_178949188.1, 6994 aa), HX109_RS01980 (WP_178949543.1, 1669 aa), HX109_RS06030 (WP_178950290.1, 3393 aa), HX109_RS08910 (WP_178951230.1, 693 aa), HX109_RS11965 (WP_220399461.1, 1182 aa)
- CTD-A, Type IX system secreted protein, contains C-terminal sorting domain type A (COG6083): HX109_RS00350 (WP_178949242.1, 138 aa), HX109_RS00535 (WP_178949278.1, 686 aa), HX109_RS01980 (WP_178949543.1, 1669 aa), HX109_RS05010 (WP_178950104.1, 626 aa), HX109_RS06030 (WP_178950290.1, 3393 aa), HX109_RS06500 (WP_178950393.1, 996 aa), HX109_RS06705 (WP_178950469.1, 949 aa), HX109_RS07985 (WP_178950914.1, 1271 aa), HX109_RS09745 (WP_178951499.1, 1519 aa), HX109_RS09750 (WP_178951501.1, 938 aa), HX109_RS09855 (WP_178951538.1, 1166 aa), HX109_RS11690 (WP_178952170.1, 2340 aa), HX109_RS11740 (WP_178952189.1, 1970 aa), HX109_RS11840 (WP_178952228.1, 1875 aa), HX109_RS11850 (WP_178952231.1, 1705 aa), HX109_RS11855 (WP_178952233.1, 1341 aa), HX109_RS13405 (WP_178952823.1, 462 aa)
- CTD-B, Type IX system secreted protein, contains C-terminal sorting domain type B (COG6085): HX109_RS00065 (WP_178949188.1, 6994 aa), HX109_RS01110 (WP_220399475.1, 1048 aa), HX109_RS02965 (WP_178949724.1, 1175 aa), HX109_RS03230 (WP_178949771.1, 752 aa), HX109_RS04165 (WP_178949946.1, 2035 aa), HX109_RS05385 (WP_178950173.1, 394 aa), HX109_RS06020 (WP_178950288.1, 729 aa), HX109_RS06030 (WP_178950290.1, 3393 aa), HX109_RS10910 (WP_178951892.1, 1160 aa), HX109_RS11145 (WP_178951976.1, 450 aa), HX109_RS11425 (WP_178952070.1, 718 aa), HX109_RS11965 (WP_220399461.1, 1182 aa), HX109_RS12480 (WP_178952481.1, 3362 aa), HX109_RS13835 (WP_178953015.1, 569 aa)
Not found in this genome: PorQ (COG6068), PorU (COG6070), CTD-C (COG6086)
